MapMan bin: Lipid metabolism > fatty acid metabolism > mitochondrial fatty acid synthase (mtFAS) system > acyl carrier protein (mtACP)
Species: Manihot esculenta
Database: MapMan bin assignment (MapMan store resource 540)
Identifier: 5.1.5.1
Parent bin: Lipid metabolism > fatty acid metabolism > mitochondrial fatty acid synthase (mtFAS) system

Genes assigned to this bin (4):
- LOC110614570 (acyl carrier protein 1, mitochondrial)
- LOC110622169 (acyl carrier protein 3, mitochondrial)
- LOC110627505 (acyl carrier protein 2, mitochondrial)
- LOC110629105 (acyl carrier protein 2, mitochondrial)
